Biotin metabolism - Xenorhabdus griffiniae
KEGG pathway xgr00780
Organism: Xenorhabdus griffiniae (Prokaryotes > Bacteria > Enterobacteria > Xenorhabdus)
The steps and any description are KEGG's general ones. This genome's genes are matched to them by orthology.
Only part of this genome's gene assignments is listed here.
Class: Metabolism > Metabolism of cofactors and vitamins

Biotin (vitamin H or vitamin B7) is the essential cofactor of biotin-dependent carboxylases, such as pyruvate carboxylase and acetyl-CoA carboxylase. Mammals cannot synthesize biotin, while in bacteria, fungi, and plants it is synthesized from pimelate thioester through different pathways. In E. coli and many organisms, pimelate thioester is derived from malonyl-ACP. The pathway starts with the methylation to malonyl-ACP methyl ester, followed by the fatty acid chain elongation cycle to form pimeloyl-ACP methyl ester, which is then demethylated to form pimeloyl-ACP. Pimeloyl-ACP is converted to biotin through the final four steps in the biotin bicyclic ring assembly, which are conserved among biotin-producing organisms. In B. subtilis, biotin is derived from pimeloyl-ACP formed by oxidative cleavage of long-chain acyl-ACPs. Some bacteria synthesize biotin from pimeloyl-CoA derived from pimelate. Biotin is covalently attached to biotin-dependent carboxylase by biotin protein ligase, also known as holocarboxylase synthase in mammals, to form an active holocarboxylase. After degradation of the biotinylated carboxylase into biocytin, it is further degraded by biotinidase to release free biotin, which is recycled in holocarboxylase synthesis. Biotin is catabolized by beta-oxidation of the valeric acid side chain or oxidation of sulfur in the heterocyclic ring.

Pimeloyl-ACP biosynthesis, BioC-BioH pathway, malonyl-ACP => pimeloyl-ACP (module M00572, complete in this genome):
1) Malonyl-[acyl-carrier protein] => Malonyl-[acp] methyl ester. S-Adenosyl-L-methionine + Malonyl-[acyl-carrier protein] <=> S-Adenosyl-L-homocysteine + Malonyl-[acp] methyl ester (R09543, EC 2.1.1.197). Catalysed by malonyl-CoA O-methyltransferase: bioC (QL128_13205).
2) Malonyl-[acp] methyl ester => 3-Ketoglutaryl-[acp] methyl ester. Malonyl-[acp] methyl ester + Malonyl-[acyl-carrier protein] <=> 3-Ketoglutaryl-[acp] methyl ester + CO2 + Acyl-carrier protein (R10115, EC 2.3.1.179, 2.3.1.41). Catalysed by 3-oxoacyl-[acyl-carrier-protein] synthase I: QL128_02650, fabB (QL128_06885); 3-oxoacyl-[acyl-carrier-protein] synthase II: QL128_02635, QL128_02765, fabF (QL128_07650).
3) 3-Ketoglutaryl-[acp] methyl ester => 3-Hydroxyglutaryl-[acp] methyl ester. 3-Ketoglutaryl-[acp] methyl ester + NADPH + H+ <=> 3-Hydroxyglutaryl-[acp] methyl ester + NADP+ (R10116, EC 1.1.1.100). Catalysed by 3-oxoacyl-[acyl-carrier protein] reductase: QL128_02640, QL128_02745, QL128_04960, QL128_05270, fabG (QL128_07640).
4) 3-Hydroxyglutaryl-[acp] methyl ester => Enoylglutaryl-[acp] methyl ester. 3-Hydroxyglutaryl-[acp] methyl ester <=> Enoylglutaryl-[acp] methyl ester + H2O (R10117, EC 4.2.1.59). Catalysed by 3-hydroxyacyl-[acyl-carrier-protein] dehydratase: fabZ (QL128_03235).
5) Enoylglutaryl-[acp] methyl ester => Glutaryl-[acp] methyl ester. Enoylglutaryl-[acp] methyl ester + NADPH + H+ <=> Glutaryl-[acp] methyl ester + NADP+ (R10118, EC 1.3.1.10). Catalysed by enoyl-[acyl-carrier protein] reductase I: fabI (QL128_09475).
6) Glutaryl-[acp] methyl ester => 3-Ketopimeloyl-[acp] methyl ester. Glutaryl-[acp] methyl ester + Malonyl-[acyl-carrier protein] <=> 3-Ketopimeloyl-[acp] methyl ester + CO2 + Acyl-carrier protein (R10119, EC 2.3.1.179, 2.3.1.41). Catalysed by 3-oxoacyl-[acyl-carrier-protein] synthase I: QL128_02650, fabB; 3-oxoacyl-[acyl-carrier-protein] synthase II: QL128_02635, QL128_02765, fabF.
7) 3-Ketopimeloyl-[acp] methyl ester => 3-Hydroxypimeloyl-[acp] methyl ester. 3-Ketopimeloyl-[acp] methyl ester + NADPH + H+ <=> 3-Hydroxypimeloyl-[acp] methyl ester + NADP+ (R10120, EC 1.1.1.100). Catalysed by 3-oxoacyl-[acyl-carrier protein] reductase: QL128_02640, QL128_02745, QL128_04960, QL128_05270, fabG.
8) 3-Hydroxypimeloyl-[acp] methyl ester => Enoylpimeloyl-[acp] methyl ester. 3-Hydroxypimeloyl-[acp] methyl ester <=> Enoylpimeloyl-[acp] methyl ester + H2O (R10121, EC 4.2.1.59). Catalysed by 3-hydroxyacyl-[acyl-carrier-protein] dehydratase: fabZ.
9) Enoylpimeloyl-[acp] methyl ester => Pimeloyl-[acyl-carrier protein] methyl ester. Enoylpimeloyl-[acp] methyl ester + NADPH + H+ <=> Pimeloyl-[acyl-carrier protein] methyl ester + NADP+ (R10122, EC 1.3.1.10). Catalysed by enoyl-[acyl-carrier protein] reductase I: fabI.
10) Pimeloyl-[acyl-carrier protein] methyl ester => Pimeloyl-[acyl-carrier protein]. Pimeloyl-[acyl-carrier protein] methyl ester + H2O <=> Pimeloyl-[acyl-carrier protein] + Methanol (R09725, EC 3.1.1.85). Catalysed by pimeloyl-[acyl-carrier protein] methyl ester esterase: bioH (QL128_00710).

Biotin biosynthesis, pimeloyl-ACP/CoA => biotin (module M00123, complete in this genome):
1) Pimeloyl-[acyl-carrier protein] => 8-Amino-7-oxononanoate. Pimeloyl-[acyl-carrier protein] + L-Alanine <=> 8-Amino-7-oxononanoate + Acyl-carrier protein + CO2 (R10124, EC 2.3.1.47). Catalysed by 8-amino-7-oxononanoate synthase: bioF (QL128_13210).
2) New starting compound: Pimeloyl-CoA => 8-Amino-7-oxononanoate. Pimeloyl-CoA + L-Alanine <=> 8-Amino-7-oxononanoate + CoA + CO2 (R03210, EC 2.3.1.47). Catalysed by 8-amino-7-oxononanoate synthase: bioF.
3) 8-Amino-7-oxononanoate => 7,8-Diaminononanoate. S-Adenosyl-L-methionine + 8-Amino-7-oxononanoate <=> S-Adenosyl-4-methylthio-2-oxobutanoate + 7,8-Diaminononanoate (R03231, EC 2.6.1.62). Catalysed by adenosylmethionine---8-amino-7-oxononanoate aminotransferase: bioA (QL128_13220).
4) 7,8-Diaminononanoate => Dethiobiotin. ATP + 7,8-Diaminononanoate + CO2 <=> ADP + Orthophosphate + Dethiobiotin (R03182, EC 6.3.3.3). Catalysed by dethiobiotin synthetase: bioD (QL128_10125), bioD (QL128_13200).
5) Dethiobiotin => Biotin. Dethiobiotin + Sulfur donor + 2 S-Adenosyl-L-methionine + 2 e- + 2 H+ <=> Biotin + 2 L-Methionine + 2 5'-Deoxyadenosine (R01078, EC 2.8.1.6). Catalysed by biotin synthase: bioB (QL128_13215).

Further reactions:
- 8-Amino-7-(carboxyamino)nonanoate => Dethiobiotin. 8-Amino-7-(carboxyamino)nonanoate + ATP <=> Dethiobiotin + ADP + Orthophosphate (R12934, EC 6.3.3.3). Catalysed by dethiobiotin synthetase: bioD.
- Biotin => Biotinyl-5'-AMP. ATP + Biotin <=> Diphosphate + Biotinyl-5'-AMP (R01074, EC 6.3.4.15). Catalysed by BirA family transcriptional regulator, biotin operon repressor / biotin---[acetyl-CoA-carboxylase] ligase: birA (QL128_20075).
- Biotinyl-5'-AMP => Holo-[carboxylase]. Biotinyl-5'-AMP + Apo-[carboxylase] <=> AMP + Holo-[carboxylase] (R05145, EC 6.3.4.15). Catalysed by BirA family transcriptional regulator, biotin operon repressor / biotin---[acetyl-CoA-carboxylase] ligase: birA.

Modules complete in this genome:
- Biotin biosynthesis, pimeloyl-ACP/CoA => biotin (M00123)
- Pimeloyl-ACP biosynthesis, BioC-BioH pathway, malonyl-ACP => pimeloyl-ACP (M00572)
